# Protein biosynthesis > organelle machinery > plastidial ribosome > plastidial ribosome-associated proteins > ribosome biogenesis factor (RsgA)

Organism: Sorghum bicolor
Source: MapMan bin assignment (PLAZA 5.0)

Genes assigned to this bin (1):
- LOC8070789 (small ribosomal subunit biogenesis GTPase RsgA 1, mitochondrial)

Identifier: 17.7.2.3.4
Parent bin: Protein biosynthesis > organelle machinery > plastidial ribosome > plastidial ribosome-associated proteins
